EMBL GEMs Microlunatus soli DSM 21800: Cofactor and Prosthetic Group Biosynthesis
Organism: Microlunatus soli DSM 21800
118 reactions and 125 genes.
The model file names no subsystems; reactions are grouped by the subsystem or pathway that their identifiers have in BiGG, VMH, KEGG or MetaCyc, so a group may be only a fragment of its pathway.

reaction | equation | compartment | EC | gene rule | PMID
4-amino-4-deoxychorismate synthase | Chorismate + L-Glutamine → 4-amino-4-deoxychorismate + L-Glutamate | cytosol | 2.6.1.85 | WP_091525548.1 | -
4-aminobenzoate synthase | 4-amino-4-deoxychorismate → 4-Aminobenzoate + H+ + Pyruvate | cytosol | 4.1.3.38 | WP_091525136.1 or WP_091525548.1 or WP_091531098.1 | -
Dihydropteroate synthase | 4-Aminobenzoate + 6-hydroxymethyl-dihydropterin pyrophosphate → Dihydropteroate + Diphosphate | cytosol | 2.5.1.15 | WP_091527694.1 or WP_091532228.1 | -
Dihydrofolate synthase | ATP + Dihydropteroate + L-Glutamate → ADP + 7,8-Dihydrofolate + H+ + Phosphate | cytosol | 6.3.2.17 | WP_091527555.1 | -
Dihydrofolate reductase | 7,8-Dihydrofolate + H+ + Nicotinamide adenine dinucleotide phosphate - reduced ⇌ Nicotinamide adenine dinucleotide phosphate + 5,6,7,8-Tetrahydrofolate | cytosol | 1.5.1.3 | WP_091527321.1 | -
1-deoxy-D-xylulose 5-phosphate synthase | Glyceraldehyde 3-phosphate + H+ + Pyruvate → CO2 + 1-deoxy-D-xylulose 5-phosphate | cytosol | 2.2.1.7 | WP_091531463.1 | -
1-deoxy-D-xylulose reductoisomerase | 1-deoxy-D-xylulose 5-phosphate + H+ + Nicotinamide adenine dinucleotide phosphate - reduced → 2-C-methyl-D-erythritol 4-phosphate + Nicotinamide adenine dinucleotide phosphate | cytosol | 1.1.1.267 | WP_091519748.1 | -
2-C-methyl-D-erythritol 4-phosphate cytidylyltransferase | 2-C-methyl-D-erythritol 4-phosphate + CTP + H+ → 4-(cytidine 5'-diphospho)-2-C-methyl-D-erythritol + Diphosphate | cytosol | 2.7.7.60 | WP_091530421.1 or WP_091532181.1 | -
4-(cytidine 5'-diphospho)-2-C-methyl-D-erythritol kinase | 4-(cytidine 5'-diphospho)-2-C-methyl-D-erythritol + ATP → 2-phospho-4-(cytidine 5'-diphospho)-2-C-methyl-D-erythritol + ADP + H+ | cytosol | 2.7.1.148 | WP_091522303.1 | -
2-C-methyl-D-erythritol 2,4-cyclodiphosphate synthase | 2-phospho-4-(cytidine 5'-diphospho)-2-C-methyl-D-erythritol → 2-C-methyl-D-erythritol 2,4-cyclodiphosphate + CMP | cytosol | 4.6.1.12 | WP_091523284.1 | -
2C-methyl-D-erythritol 2,4 cyclodiphosphate dehydratase | 2-C-methyl-D-erythritol 2,4-cyclodiphosphate + Nicotinamide adenine dinucleotide - reduced → 1-hydroxy-2-methyl-2-(E)-butenyl 4-diphosphate + H2O + Nicotinamide adenine dinucleotide | cytosol | - | WP_091531788.1 | -
1-hydroxy-2-methyl-2-(E)-butenyl 4-diphosphate reductase (dmpp) | H+ + 1-hydroxy-2-methyl-2-(E)-butenyl 4-diphosphate + Nicotinamide adenine dinucleotide - reduced → Dimethylallyl diphosphate + H2O + Nicotinamide adenine dinucleotide | cytosol | 1.17.1.2 | WP_091520272.1 or WP_091521534.1 | -
Dimethylallyltranstransferase | Dimethylallyl diphosphate + Isopentenyl diphosphate → Geranyl diphosphate + Diphosphate | cytosol | 2.5.1.1 | WP_091520531.1 or WP_091526748.1 | -
Geranyltranstransferase | Geranyl diphosphate + Isopentenyl diphosphate → Farnesyl diphosphate + Diphosphate | cytosol | 2.5.1.10 | WP_091520531.1 or WP_091521587.1 or WP_091526748.1 | -
Octaprenyl pyrophosphate synthase | Farnesyl diphosphate + 5 Isopentenyl diphosphate → All-trans-Octaprenyl diphosphate + 5 Diphosphate | cytosol | 2.5.1.90 | WP_091526748.1 | -
1,4-dihydroxy-2-naphthoate octaprenyltransferase | 1,4-Dihydroxy-2-naphthoate + All-trans-Octaprenyl diphosphate → 2-Demethylmenaquinone 8 + CO2 + H+ + Diphosphate | cytosol | - | WP_091532613.1 | -
S-adenosylmethione:2-demethylmenaquinone methyltransferase | 2-Demethylmenaquinone 8 + S-Adenosyl-L-methionine → S-Adenosyl-L-homocysteine + H+ + Menaquinone 8 | cytosol | - | WP_091526316.1 or WP_091528866.1 | -
1-hydroxy-2-methyl-2-(E)-butenyl 4-diphosphate reductase (ipdp) | H+ + 1-hydroxy-2-methyl-2-(E)-butenyl 4-diphosphate + Nicotinamide adenine dinucleotide - reduced → H2O + Isopentenyl diphosphate + Nicotinamide adenine dinucleotide | cytosol | 1.17.1.2 | WP_091520272.1 or WP_091521534.1 | -
Pyridoxine 5'-phosphate synthase | 1-deoxy-D-xylulose 5-phosphate + Nicotinamide adenine dinucleotide + O-Phospho-4-hydroxy-L-threonine → CO2 + H+ + 2 H2O + Nicotinamide adenine dinucleotide - reduced + Pyridoxine 5'-phosphate + Phosphate | cytosol | - | WP_091526435.1 | -
Pyridoxine 5'-phosphate oxidase | O2 + Pyridoxine 5'-phosphate → Hydrogen peroxide + Pyridoxal 5'-phosphate | cytosol | 1.4.3.5 | WP_091522685.1 or WP_091527031.1 | -
D-alanine transaminase | D-Alanine + Pyridoxal 5'-phosphate → Pyridoxamine 5'-phosphate + Pyruvate | cytosol | - | WP_091523224.1 | -
Hypothetical enyme | H2O + Pyridoxamine 5'-phosphate → Phosphate + Pyridoxamine | cytosol | 3.1.3.74 | WP_091522987.1 | -
Pyridoxamine kinase | ATP + Pyridoxamine → ADP + H+ + Pyridoxamine 5'-phosphate | cytosol | 2.7.1.35 | WP_091533341.1 | -
Pyridoxamine 5'-phosphate oxidase | H2O + O2 + Pyridoxamine 5'-phosphate → Hydrogen peroxide + Ammonium + Pyridoxal 5'-phosphate | cytosol | 1.4.3.5 | WP_091522685.1 or WP_091527031.1 | -
Alanine transaminase | L-Alanine + Pyridoxal 5'-phosphate → Pyridoxamine 5'-phosphate + Pyruvate | cytosol | - | WP_091523224.1 | -
Pyridoxal 5-phosphate phosphatase | H2O + Pyridoxal 5'-phosphate → Phosphate + Pyridoxal | cytosol | 3.1.3.74 | WP_091522987.1 or WP_091524929.1 or WP_091528498.1 or WP_091533341.1 | -
Pyridoxal kinase | ATP + Pyridoxal → ADP + H+ + Pyridoxal 5'-phosphate | cytosol | 2.7.1.35 | WP_091533341.1 | -
Pyridoxine 5-phosphate phosphatase | H2O + Pyridoxine 5'-phosphate → Phosphate + Pyridoxine | cytosol | 3.1.3.74 | WP_091522987.1 or WP_091524929.1 or WP_091533341.1 | -
Pyridoxine kinase | ATP + Pyridoxine → ADP + H+ + Pyridoxine 5'-phosphate | cytosol | 2.7.1.35 | WP_091533341.1 | -
Thiazole phosphate synthesis | ATP + L-Cysteine + 1-deoxy-D-xylulose 5-phosphate + L-Tyrosine → 4-Methyl-5-(2-phosphoethyl)-thiazole + L-Alanine + AMP + CO2 + H+ + H2O + Diphosphate + 4-Hydroxy-benzyl alcohol | cytosol | - | WP_091528965.1 | -
Thiamine-phosphate diphosphorylase | 2-Methyl-4-amino-5-hydroxymethylpyrimidine diphosphate + 4-Methyl-5-(2-phosphoethyl)-thiazole + H+ → Diphosphate + Thiamin monophosphate | cytosol | 2.5.1.3 | WP_091519578.1 or WP_091519582.1 or WP_091520561.1 | -
Thiamine-phosphate kinase | ATP + Thiamin monophosphate → ADP + Thiamine diphosphate | cytosol | 2.7.4.16 | WP_091529009.1 | -
2-oxoglutarate decarboxylase | 2-Oxoglutarate + H+ + Thiamine diphosphate → CO2 + Succinate semialdehyde-thiamin diphosphate anion | cytosol | 4.1.1.71 | WP_091526723.1 | -
2-succinyl-6-hydroxy-2,4-cyclohexadiene 1-carboxylate synthase | Isochorismate + Succinate semialdehyde-thiamin diphosphate anion → 2-Succinyl-6-hydroxy-2,4-cyclohexadiene-1-carboxylate + Pyruvate + Thiamine diphosphate | cytosol | - | WP_091526723.1 | -
O-succinylbenzoate-CoA synthase | 2-Succinyl-6-hydroxy-2,4-cyclohexadiene-1-carboxylate → H2O + O-Succinylbenzoate | cytosol | 4.2.1.113 | WP_091518253.1 or WP_091532617.1 | -
O-succinylbenzoate-CoA ligase | ATP + Coenzyme A + O-Succinylbenzoate → AMP + Diphosphate + O-Succinylbenzoyl-CoA | cytosol | 6.2.1.26 | WP_091525379.1 or WP_091532615.1 | -
Naphthoate synthase | O-Succinylbenzoyl-CoA → Coenzyme A + 1,4-Dihydroxy-2-naphthoate | cytosol | 4.1.3.36 | WP_091532286.1 | -
Acidphosphatase | 2 H2O + Thiamine diphosphate → H+ + 2 Phosphate + Thiamin | cytosol | 3.1.3.2 | WP_091522068.1 | -
Gamma-glutamylcysteine synthetase | ATP + L-Cysteine + L-Glutamate → ADP + Gamma-L-Glutamyl-L-cysteine + H+ + Phosphate | cytosol | 6.3.2.2 | WP_091519285.1 | -
Glutathione synthetase | ATP + Gamma-L-Glutamyl-L-cysteine + Glycine → ADP + Reduced glutathione + H+ + Phosphate | cytosol | 6.3.2.3 | - | -
Formaldehyde glutathione ligase (spontaneous) | Formaldehyde + Reduced glutathione ⇌ Hydroxymethylglutathione | cytosol | 4.4.1.22 | none (spontaneous) | -
Formaldehyde dehydrogenase | Hydroxymethylglutathione + Nicotinamide adenine dinucleotide ⇌ S-Formylglutathione + H+ + Nicotinamide adenine dinucleotide - reduced | cytosol | 1.1.1, 1.1.1.284 | WP_091524595.1 or WP_091533238.1 | -
S-Formylglutathione hydralase | S-Formylglutathione + H2O → Formate + Reduced glutathione + H+ | cytosol | 3.1.2.12 | WP_091527366.1 or WP_091533131.1 | -
Glutathione oxidoreductase | Oxidized glutathione + H+ + Nicotinamide adenine dinucleotide phosphate - reduced ⇌ 2 Reduced glutathione + Nicotinamide adenine dinucleotide phosphate | cytosol | 1.8.1.7 | WP_091523542.1 or WP_091526252.1 | -
Glutamyl-tRNA synthetase | ATP + L-Glutamate + TRNA (Glu) → AMP + L-Glutamyl-tRNA(Glu) + Diphosphate | cytosol | 6.1.1.24 | WP_091525604.1 or WP_091527462.1 | -
Glutamyl-tRNA reductase | L-Glutamyl-tRNA(Glu) + H+ + Nicotinamide adenine dinucleotide phosphate - reduced → L-Glutamate 1-semialdehyde + Nicotinamide adenine dinucleotide phosphate + TRNA (Glu) | cytosol | 1.2.1.70 | WP_091523641.1 | -
Glutamate-1-semialdehyde aminotransferase | L-Glutamate 1-semialdehyde ⇌ 5-Amino-4-oxopentanoate | cytosol | 5.4.3.8 | WP_091522252.1 or WP_091522460.1 or WP_091523602.1 | -
Porphobilinogen synthase | 2 5-Amino-4-oxopentanoate → H+ + 2 H2O + Porphobilinogen | cytosol | 4.2.1.24 | WP_091523606.1 | -
Hydroxymethylbilane synthase | H2O + 4 Porphobilinogen → Hydroxymethylbilane + 4 Ammonium | cytosol | 4.3.1.8 | WP_091523638.1 | -
Uroporphyrinogen-III synthase | Hydroxymethylbilane → H2O + Uroporphyrinogen III | cytosol | 4.2.1.75 | WP_091523634.1 | -
Uroporphyrinogen methyltransferase | 2 S-Adenosyl-L-methionine + Uroporphyrinogen III → 2 S-Adenosyl-L-homocysteine + Dihydrosirohydrochlorin + H+ | cytosol | 2.1.1.107 | WP_091532524.1 | -
Sirohydrochlorin dehydrogenase (NAD) | Dihydrosirohydrochlorin + Nicotinamide adenine dinucleotide → H+ + Nicotinamide adenine dinucleotide - reduced + Sirohydrochlorin | cytosol | 1.3.1.76 | WP_091532524.1 | -
Sirohydrochlorin ferrochelatase | Fe2+ + Sirohydrochlorin → 3 H+ + Siroheme | cytosol | 4.99.1.4 | WP_091532524.1 | -
SHCHD3 | Dihydrosirohydrochlorin + Nicotinamide adenine dinucleotide → H+ + Nicotinamide adenine dinucleotide - reduced + Sirohydrochlorin 2 | cytosol | - | WP_091532524.1 | -
Uroporphyrinogen decarboxylase (uroporphyrinogen III) | 4 H+ + Uroporphyrinogen III → 4 CO2 + Coproporphyrinogen III | cytosol | 4.1.1.37 | WP_091533444.1 | -
Coproporphyrinogen oxidase (O2 required) | Coproporphyrinogen III + 2 H+ + O2 → 2 CO2 + 2 H2O + Protoporphyrinogen IX | cytosol | 1.3.3.3 | WP_091528034.1 | -
Protoporphyrinogen oxidase (aerobic) | 1.5 O2 + Protoporphyrinogen IX → 3 H2O + Protoporphyrin | cytosol | 1.3.3.4 | WP_091531145.1 or WP_091531448.1 | -
Ferrochelatase | Fe2+ + Protoporphyrin → 2 H+ + Protoheme | cytosol | 4.99.1.1 | WP_091517996.1 | -
O-Phospho-4-hydroxy-L-threonine:2-oxoglutarate aminotransferase | L-Glutamate + 2-Oxo-3-hydroxy-4-phosphobutanoate ⇌ 2-Oxoglutarate + O-Phospho-4-hydroxy-L-threonine | cytosol | 2.6.1.52 | WP_091522688.1 | -
4-Hydroxy-L-threonine synthase | H2O + O-Phospho-4-hydroxy-L-threonine → 4-Hydroxy-L-threonine + Phosphate | cytosol | 4.2.3.1 | WP_091529514.1 | -
4-Hydroxy-L-threonine kinase | 4-Hydroxy-L-threonine + ATP → ADP + H+ + O-Phospho-4-hydroxy-L-threonine | cytosol | 2.7.1 | - | -
S-adenosylmethione:2-demthylmenaquinole methyltransferase (menaquinone 8) | 2-Demethylmenaquinol 8 + S-Adenosyl-L-methionine → S-Adenosyl-L-homocysteine + H+ + Menaquinol 8 | cytosol | 2.1.1.163 | WP_091526316.1 or WP_091527540.1 or WP_091528866.1 | -
Aspartate 1-decarboxylase | L-Aspartate + H+ → Beta-Alanine + CO2 | cytosol | 4.1.1.15 | WP_091521192.1 | -
Pantothenate synthase | Beta-Alanine + ATP + (R)-Pantoate → AMP + H+ + (R)-Pantothenate + Diphosphate | cytosol | 6.3.2.1 | WP_091530298.1 | -
Pantothenate kinase | ATP + (R)-Pantothenate → D-4'-Phosphopantothenate + ADP + H+ | cytosol | 2.7.1.33 | WP_091527028.1 | -
Phosphopantothenate-cysteine ligase | D-4'-Phosphopantothenate + CTP + L-Cysteine → N-((R)-4-Phosphopantothenoyl)-L-cysteine + CMP + H+ + Diphosphate | cytosol | 6.3.2.5 | WP_091527331.1 or WP_091531020.1 | -
Phosphopantothenoylcysteine decarboxylase | N-((R)-4-Phosphopantothenoyl)-L-cysteine + H+ → CO2 + Pantetheine 4'-phosphate | cytosol | 4.1.1.36 | WP_091527331.1 or WP_091531020.1 | -
Pantetheine-phosphate adenylyltransferase | ATP + H+ + Pantetheine 4'-phosphate → Dephospho-CoA + Diphosphate | cytosol | 2.7.7.3 | WP_091519564.1 | -
Dephospho-CoA kinase | ATP + Dephospho-CoA → ADP + Coenzyme A + H+ | cytosol | 2.7.1.24 | WP_091520269.1 | -
L-aspartate oxidase | L-Aspartate + Fumarate → H+ + Iminoaspartate + Succinate | cytosol | 1.5.99 | WP_091522491.1 | -
Quinolinate synthase | Dihydroxyacetone phosphate + Iminoaspartate → 2 H2O + Phosphate + Quinolinate | cytosol | 2.5.1.72 | WP_091522487.1 | -
Nicotinate-nucleotide diphosphorylase (carboxylating) | 2 H+ + 5-Phospho-alpha-D-ribose 1-diphosphate + Quinolinate → CO2 + Nicotinate D-ribonucleotide + Diphosphate | cytosol | 2.4.2.19 | WP_091522494.1 | -
Cobinamide adenyltransferase | ATP + Cobinamide + H+ ⇌ Adenosyl cobinamide + Inorganic triphosphate | cytosol | 2.5.1.17 | WP_091529032.1 | -
Cob(I)alamin adenosyltransferase | ATP + Cob(I)alamin + H+ ⇌ Adenosylcobalamin + Inorganic triphosphate | cytosol | 2.5.1.17 | WP_091529032.1 | -
Cobinamide adenyltransferase | ATP + Cobinamide + H2O → Adenosyl cobinamide + Phosphate + Diphosphate | cytosol | - | - | -
Cob(I)alamin adenosyltransferase | ATP + Cob(I)alamin + H2O → Adenosylcobalamin + Phosphate + Diphosphate | cytosol | 2.5.1.17 | - | -
3,4-Dihydroxy-2-butanone-4-phosphate synthase | D-Ribulose 5-phosphate → 3,4-dihydroxy-2-butanone 4-phosphate + Formate + H+ | cytosol | 4.1.99.12 | - | -
Riboflavin synthase | 4-(1-D-Ribitylamino)-5-aminouracil + 3,4-dihydroxy-2-butanone 4-phosphate → 6,7-Dimethyl-8-(1-D-ribityl)lumazine + 2 H2O + Phosphate | cytosol | 2.5.1.78 | WP_091526400.1 and WP_091526404.1 | -
Riboflavin synthase | 2 6,7-Dimethyl-8-(1-D-ribityl)lumazine → 4-(1-D-Ribitylamino)-5-aminouracil + Riboflavin | cytosol | 2.5.1.9 | WP_091526400.1 and WP_091526404.1 | -
Riboflavin kinase | ATP + Riboflavin → ADP + FMN + H+ | cytosol | 2.7.1.26 | WP_091519680.1 or WP_091530945.1 | -
FMN adenylyltransferase | ATP + FMN + H+ → Flavin adenine dinucleotide oxidized + Diphosphate | cytosol | 2.7.7.2 | WP_091519680.1 | -
FMN reductase | FMN + H+ + Nicotinamide adenine dinucleotide - reduced → Reduced FMN + Nicotinamide adenine dinucleotide | cytosol | 1.5.1.42 | WP_091520564.1 or WP_091522359.1 or WP_091529058.1 or WP_091530669.1 | -
FMN reductase | FMN + H+ + Nicotinamide adenine dinucleotide phosphate - reduced → Reduced FMN + Nicotinamide adenine dinucleotide phosphate | cytosol | 1.5.1.39 | WP_091520564.1 or WP_091522359.1 or WP_091530669.1 | -
2,3-dihydroxybenzoylserine hydrolase | 2,3-dihydroxybenzoylserine + H2O → 2,3-Dihydroxybenzoate + L-Serine | cytosol | - | - | -
2,3-dihydro-2,3-dihydroxybenzoate dehydrogenase | 2,3-Dihydro-2,3-dihydroxybenzoate + Nicotinamide adenine dinucleotide ⇌ 2,3-Dihydroxybenzoate + H+ + Nicotinamide adenine dinucleotide - reduced | cytosol | 1.3.1.28 | WP_091518731.1 or WP_091520276.1 or WP_091523776.1 | -
2,3-dihydroxybenzoate adenylate synthase | 2,3-Dihydroxybenzoate + ATP + H+ → (2,3-Dihydroxybenzoyl)adenylate + Diphosphate | cytosol | 2.7.7.58 | - | -
Enterochelin synthase | 3 (2,3-Dihydroxybenzoyl)adenylate + 3 L-seryl-AMP → 6 AMP + Enterochelin + 9 H+ | cytosol | - | WP_091521217.1 or WP_091526581.1 | -
(L-seryl)adenylate synthase | ATP + H+ + L-Serine ⇌ Diphosphate + L-seryl-AMP | cytosol | - | WP_091526584.1 or WP_091526596.1 | -
Erythrose 4-phosphate dehydrogenase | D-Erythrose 4-phosphate + H2O + Nicotinamide adenine dinucleotide ⇌ 4-Phospho-D-erythronate + 2 H+ + Nicotinamide adenine dinucleotide - reduced | cytosol | 1.2.1.72 | - | -
Erythronate 4-phosphate (4per) dehydrogenase | 4-Phospho-D-erythronate + Nicotinamide adenine dinucleotide ⇌ H+ + Nicotinamide adenine dinucleotide - reduced + 2-Oxo-3-hydroxy-4-phosphobutanoate | cytosol | 1.1.1.290 | WP_091530751.1 | -
FAD reductase | Flavin adenine dinucleotide oxidized + H+ + Nicotinamide adenine dinucleotide - reduced → Flavin adenine dinucleotide reduced + Nicotinamide adenine dinucleotide | cytosol | 1.5.1.45 | WP_091519572.1 | -
GDP diphosphokinase | ATP + GDP → AMP + H+ + Guanosine 3',5'-bis(diphosphate) | cytosol | 2.7.6.5 | WP_091528589.1 | -
Guanosine-3',5'-bis(diphosphate) 3'-diphosphatase | H2O + Guanosine 3',5'-bis(diphosphate) → GDP + Diphosphate | cytosol | 3.1.7.2 | WP_091528589.1 or WP_091532076.1 | -
Glutathione hydralase (periplasmic) | Reduced glutathione + H2O → Cys-Gly + L-Glutamate | periplasm | 3.4.19, 3.4.19.13 | - | -
GTP cyclohydrolase I | GTP + H2O → 2-Amino-4-hydroxy-6-(erythro-1,2,3-trihydroxypropyl)dihydropteridine triphosphate + Formate + H+ | cytosol | 3.5.4.16 | WP_091523926.1 or WP_091527227.1 or WP_091532197.1 | -
Dihydroneopterin triphosphate pyrophosphatase | 2-Amino-4-hydroxy-6-(erythro-1,2,3-trihydroxypropyl)dihydropteridine triphosphate + H2O → Dihydroneopterin monophosphate + H+ + Diphosphate | cytosol | 3.6.1.67 | WP_091524827.1 or WP_091526279.1 or WP_091527274.1 or WP_091530308.1 or WP_091530361.1 or WP_091532917.1 | -
Dihydroneopterin monophosphate dephosphorylase | Dihydroneopterin monophosphate + H2O → Dihydroneopterin + Phosphate | cytosol | 3.6.1.- | WP_091519315.1 or WP_091524433.1 or WP_091527274.1 | -
Dihydroneopterin aldolase reversible | Dihydroneopterin ⇌ 6-hydroxymethyl dihydropterin + Glycolaldehyde | cytosol | 4.1.2.25 | WP_091523922.1 | -
6-hydroxymethyl-dihydropterin pyrophosphokinase | 6-hydroxymethyl dihydropterin + ATP → 6-hydroxymethyl-dihydropterin pyrophosphate + AMP + H+ | cytosol | 2.7.6.3 | - | -
GTP cyclohydrolase II (25drapp) | GTP + 3 H2O → 2,5-Diamino-6-(ribosylamino)-4-(3H)-pyrimidinone 5'-phosphate + Formate + 2 H+ + Diphosphate | cytosol | 3.5.4.25 | - | -
Diaminohydroxyphosphoribosylaminopryrimidine deaminase (25drapp) | 2,5-Diamino-6-(ribosylamino)-4-(3H)-pyrimidinone 5'-phosphate + H+ + H2O → 5-Amino-6-(5'-phosphoribosylamino)uracil + Ammonium | cytosol | 3.5.4.26 | WP_091532567.1 | -
5-amino-6-(5-phosphoribosylamino)uracil reductase | 5-Amino-6-(5'-phosphoribosylamino)uracil + H+ + Nicotinamide adenine dinucleotide phosphate - reduced → 5-Amino-6-(5'-phosphoribitylamino)uracil + Nicotinamide adenine dinucleotide phosphate | cytosol | 1.1.1.193 | WP_091531437.1 | -
Pyrimidine phosphatase | 5-Amino-6-(5'-phosphoribitylamino)uracil + H2O → 4-(1-D-Ribitylamino)-5-aminouracil + Phosphate | cytosol | 3.1.3.- | - | -
GTP diphosphokinase | ATP + GTP → AMP + Guanosine 3'-diphosphate 5'-triphosphate + H+ | cytosol | 2.7.6.5 | WP_091519723.1 or WP_091528589.1 or WP_091533393.1 | -
Guanosine 3'-diphosphate 5'-triphosphate 3'-diphosphatase | Guanosine 3'-diphosphate 5'-triphosphate + H2O → GTP + Diphosphate | cytosol | 3.1.7.2 | WP_091528589.1 or WP_091532076.1 | -
Hydroxyethylthiazole kinase | 4-Methyl-5-(2-hydroxyethyl)-thiazole + ATP → 4-Methyl-5-(2-phosphoethyl)-thiazole + ADP + H+ | cytosol | 2.7.1.50 | WP_091519572.1 | -
Hydroxymethylpyrimidine kinase (ATP) | 4-Amino-5-hydroxymethyl-2-methylpyrimidine + ATP → 4-Amino-2-methyl-5-phosphomethylpyrimidine + ADP + H+ | cytosol | 2.7.1.49 | WP_091519582.1 or WP_091527192.1 or WP_091533341.1 | -
Phosphomethylpyrimidine kinase | 4-Amino-2-methyl-5-phosphomethylpyrimidine + ATP → 2-Methyl-4-amino-5-hydroxymethylpyrimidine diphosphate + ADP | cytosol | 2.7.4.7 | WP_091519582.1 | -
2-Methyl-4-amino-5-hydroxymethylpyrimidine diphosphatase | 2-Methyl-4-amino-5-hydroxymethylpyrimidine diphosphate + H2O → 4-Amino-2-methyl-5-phosphomethylpyrimidine + H+ + Phosphate | cytosol | - | WP_091524929.1 | -
Isochorismate synthase | Chorismate ⇌ Isochorismate | cytosol | 5.4.4.2 | WP_091532634.1 | -
Isochorismatase | H2O + Isochorismate → 2,3-Dihydro-2,3-dihydroxybenzoate + Pyruvate | cytosol | 3.3.2.1 | - | -
3-methyl-2-oxobutanoate hydroxymethyltransferase | 3-Methyl-2-oxobutanoate + H2O + 5,10-Methylenetetrahydrofolate → 2-Dehydropantoate + 5,6,7,8-Tetrahydrofolate | cytosol | 2.1.2.11 | - | -
2-dehydropantoate 2-reductase | 2-Dehydropantoate + H+ + Nicotinamide adenine dinucleotide phosphate - reduced → Nicotinamide adenine dinucleotide phosphate + (R)-Pantoate | cytosol | 1.1.1.169 | WP_091528920.1 or WP_091532412.1 | -
NAD diphosphatase | H2O + Nicotinamide adenine dinucleotide → AMP + 2 H+ + NMN | cytosol | 3.6.1.9 | WP_091525420.1 or WP_091529994.1 | -
NMN nucleosidase | H2O + NMN → H+ + Nicotinamide + Alpha-D-Ribose 5-phosphate | cytosol | 3.2.2.14 | - | -
Nicotinamidase | H2O + Nicotinamide → Nicotinate + Ammonium | cytosol | 3.5.1.19 | WP_091519189.1 or WP_091527291.1 or WP_091528824.1 or WP_091531208.1 | -
NAD kinase | ATP + Nicotinamide adenine dinucleotide → ADP + H+ + Nicotinamide adenine dinucleotide phosphate | cytosol | 2.7.1.23 | WP_091532915.1 | -
Ribosylnicotinamide kinase | ATP + N Ribosylnicotinamide C11H15N2O5 → ADP + H+ + NMN | cytosol | 2.7.1.22 | WP_091526866.1 | -